Organism: Setaria italica
Source: MapMan bin assignment (PLAZA 5.0)

Bifunctional kinase and ribonuclease (1):
Seita.2G310300

Transcription factor (2):
Seita.1G052000, Seita.4G212900

Regulatory mediator (22):
Seita.2G074600, Seita.2G075300, Seita.1G136700, Seita.2G075400, Seita.2G014300, Seita.J023600, Seita.J023400, Seita.2G075100, Seita.J023300, Seita.3G334000, Seita.8G237400, Seita.9G190900, Seita.2G074800, Seita.3G138500, Seita.5G246800, Seita.J023200, Seita.4G173800, Seita.2G074900, Seita.2G074700, Seita.2G075200, Seita.5G147900, Seita.9G133400

MapMan bin: Multi-process regulation > UPR (Unfolded Protein Response) signalling > IRE1-bZIP60 pathway
Identifier: 27.11.1
Parent bin: Multi-process regulation > UPR (Unfolded Protein Response) signalling
Child terms with annotated genes: Multi-process regulation > UPR (Unfolded Protein Response) signalling > IRE1-bZIP60 pathway > bifunctional protein kinase and ribonuclease (IRE1) (1); Multi-process regulation > UPR (Unfolded Protein Response) signalling > IRE1-bZIP60 pathway > transcription factor (bZIP60) (2); Multi-process regulation > UPR (Unfolded Protein Response) signalling > IRE1-bZIP60 pathway > regulatory mediator (SVB) (22)
